Organism: Cucumis sativus
Source: MapMan bin assignment (MapMan store resource 536)

(Fd) targeted to NADP reduction (4):
csav3_3g019210, csav3_6g004230, csav3_3g019220, csav3_1g014830

(FdC) targeted to non-NADP reduction (2):
csav3_3g049310, csav3_3g013320

MapMan bin: Photosynthesis > photophosphorylation > linear electron flow > ferredoxin electron carrier activities
Identifier: 1.1.5.1
Parent bin: Photosynthesis > photophosphorylation > linear electron flow
Child terms with annotated genes: Photosynthesis > photophosphorylation > linear electron flow > ferredoxin electron carrier activities > ferredoxin (Fd) targeted to NADP reduction (4); Photosynthesis > photophosphorylation > linear electron flow > ferredoxin electron carrier activities > ferredoxin (FdC) targeted to non-NADP reduction (2)
